# Phytohormone action > brassinosteroid > biosynthesis > steroid 3-dehydrogenase (CPD)

Organism: Solanum lycopersicum
Source: MapMan bin assignment (PLAZA 5.0)

Genes assigned to this bin (1):
- CYP90A5 (cytochrome P450 90A5)

Identifier: 11.3.1.2
Parent bin: Phytohormone action > brassinosteroid > biosynthesis
